A KEGG organism pathway
Organism: Saccharolobus caldissimus (Prokaryotes > Archaea > Thermoproteota > Saccharolobus)
Derived from the reference map by orthology, which does not show that the pathway is active here.
Only part of this genome's gene assignments is listed here.

## Interactions and regulation (reference wiring, genes placed by orthology)
* Key: -> activation, -| inhibition, => induced expression, =| repressed expression, --- binding, -+- dissociation, ..> indirect effect, -/- lost interaction, ... state change.
* Molybdate/Tungstate is linked to the complex of SACC_02780 [wtpC] + SACC_09110 [wtpB] + SACC_09100 [wtpA] (relation type not given)
* Maltose/Maltodextrin is linked to SACC_24160 [msmX] (relation type not given)
* Galactose oligosaccharide/Cyclomaltodextrin/Maltodextrin is linked to SACC_24160 [msmX] (relation type not given)
* Melibiose/Raffinose/Isomaltotriose is linked to SACC_24160 [msmX] (relation type not given)
* Mannitol/D-Sorbitol is linked to SACC_24160 [msmX] (relation type not given)
* Sucrose/Maltose/alpha,alpha-Trehalose is linked to SACC_24160 [msmX] (relation type not given)
* Cellobiose is linked to SACC_24160 [msmX] (relation type not given)
* alpha-1,5-L-Arabinobiose/alpha-1,5-L-Arabinotriose/alpha-1,5-L-Arabinotetraose is linked to SACC_24160 [msmX] (relation type not given)
* Chitobiose is linked to SACC_24160 [msmX] (relation type not given)
* D-Glucose/L-Arabinose is linked to the complex of SACC_27400 [glcV] group (SACC_27400 [glcV], SACC_27420 [glcV], SACC_27550 [glcV], SACC_29600 [glcV]) + yurN/SACC_27570 [glcT] + SACC_27430 [glcS] group (SACC_27430 [glcS], SACC_27500 [glcS], SACC_27580 [glcS], SACC_29630 [glcS]) (relation type not given)
* D-Glucose/D-Mannose is linked to SACC_24160 [msmX] (relation type not given)

## Genes
* SACC_24160: multiple sugar transport system ATP-binding protein [K10112; EC 7.5.2.-]
* SACC_27430: glucose/arabinose transport system substrate-binding protein [K10196]
* SACC_27500: glucose/arabinose transport system substrate-binding protein [K10196]
* SACC_27580: glucose/arabinose transport system substrate-binding protein [K10196]
* SACC_29630: glucose/arabinose transport system substrate-binding protein [K10196]
* SACC_27570: glucose/arabinose transport system permease protein [K10197]
* yurN (SACC_29620): glucose/arabinose transport system permease protein [K10197]
* SACC_27400: glucose/arabinose transport system ATP-binding protein [K10199]
* SACC_27420: glucose/arabinose transport system ATP-binding protein [K10199]
* SACC_27550: glucose/arabinose transport system ATP-binding protein [K10199]
* SACC_29600: glucose/arabinose transport system ATP-binding protein [K10199]
* SACC_09100: molybdate/tungstate transport system substrate-binding protein [K15495]
* SACC_09110: molybdate/tungstate transport system permease protein [K15496]
* SACC_02780: sugar ABC transporter ATP-binding protein [K15497; EC 7.3.2.5, 7.3.2.6]

This pathway is ABC transporters - Saccharolobus caldissimus.
KEGG pathway scas02010
Class: Environmental Information Processing > Membrane transport

The ATP-binding cassette (ABC) transporters form one of the largest known protein families, and are widespread in bacteria, archaea, and eukaryotes. They couple ATP hydrolysis to active transport of a wide variety of substrates such as ions, sugars, lipids, sterols, peptides, proteins, and drugs. The structure of a prokaryotic ABC transporter usually consists of three components; typically two integral membrane proteins each having six transmembrane segments, two peripheral proteins that bind and hydrolyze ATP, and a periplasmic (or lipoprotein) substrate-binding protein. Many of the genes for the three components form operons as in fact observed in many bacterial and archaeal genomes. On the other hand, in a typical eukaryotic ABC transporter, the membrane spanning protein and the ATP-binding protein are fused, forming a multi-domain protein with the membrane-spanning domain (MSD) and the nucleotide-binding domain (NBD).
